Organism: Rhizobium freirei PRF 81. Proteins placed by automatic annotation (unreviewed entries).

Member: phosphatidylglycerol--prolipoprotein diacylglyceryl transferase (EC 2.5.1.145). Genes: lgt (RHSP_82416, N6U5K9)
  L-cysteinyl-[prolipoprotein] + a 1,2-diacyl-sn-glycero-3-phospho-(1'-sn-glycerol) = an S-1,2-diacyl-sn-glyceryl-L-cysteinyl-[prolipoprotein] + sn-glycerol 1-phosphate + H(+) [RHEA:56712]

Pathway: lipoprotein biosynthesis (diacylglyceryl transfer) (protein modification) in Rhizobium freirei PRF 81.
